D-alanine biosynthesis in Arthrobacter terricola

Class: Amino-acid biosynthesis. Proteins placed by automatic annotation (unreviewed entries).

Sub-pathway: D-alanine from L-alanine
Step 1 of 1: alanine racemase (EC 5.1.1.1). Genes: alr (E1809_10475, A0A4R5KLP3), alr (E1809_00700, A0A4R5L250)
  L-alanine = D-alanine [RHEA:20249]
